Organism: Homo sapiens

Components:
1. NCR1 (Natural cytotoxicity triggering receptor 1, UniProt O76036)
2. LACC1 (Purine nucleoside phosphorylase LACC1, UniProt Q8IV20)
3. TRMT13 (tRNA:m(4)X modification enzyme TRM13 homolog, UniProt Q9NUP7)
4. OSER1 (Oxidative stress-responsive serine-rich protein 1, UniProt Q9NX31)

hu.MAP: huMAP3_05539.1
Evidence: machine learning method evidence used in automatic assertion (ECO:0008004)

Complex: Predicted complex LACC1-NCR1-OSER1-TRMT13
Complex Portal accession: CPX-23530